# RNA biosynthesis > RNA polymerase III-dependent transcription > TFIIIc transcription factor complex > component TFC7/Tau55

Organism: Cucumis sativus L.
Source: MapMan bin assignment (PLAZA 5.0)

Genes assigned to this bin (1):
- CsaV3_2G034140

Identifier: 15.4.4.5
Parent bin: RNA biosynthesis > RNA polymerase III-dependent transcription > TFIIIc transcription factor complex
